L-proline degradation into L-glutamate in Sphingomonas gilva

Class: Amino-acid degradation. Proteins placed by automatic annotation (unreviewed entries).

Sub-pathway: L-glutamate from L-proline
Step 2 of 2: L-glutamate gamma-semialdehyde dehydrogenase (EC 1.2.1.88); proline dehydrogenase (EC 1.5.5.2). Genes: putA (D1610_04905, A0A396RRD2)
  L-glutamate 5-semialdehyde + NAD(+) + H2O = L-glutamate + NADH + 2 H(+) [RHEA:30235]
  L-proline + a quinone = (S)-1-pyrroline-5-carboxylate + a quinol + H(+) [RHEA:23784]
